A KEGG organism pathway
Organism: Babesia bigemina (Eukaryotes > Protists > Alveolates > Apicomplexans)
Derived from the reference map by orthology, which does not show that the pathway is active here.
Only part of this genome's gene assignments is listed here.

Reactions:
- Hexadecanoic acid => Palmitoyl-CoA. ATP + Hexadecanoic acid + CoA <=> AMP + Palmitoyl-CoA + Diphosphate (R01280, EC 6.2.1.3). Catalysed by long-chain-fatty-acid---CoA ligase: BBBOND_0101870, BBBOND_0304040, BBBOND_0402950.
- Long-chain fatty acid => Long-chain acyl-CoA. ATP + Long-chain fatty acid + CoA <=> AMP + Diphosphate + Long-chain acyl-CoA (R00390, EC 6.2.1.3). Catalysed by long-chain-fatty-acid---CoA ligase: BBBOND_0101870, BBBOND_0304040, BBBOND_0402950.

Name of this pathway: Fatty acid biosynthesis - Babesia bigemina
KEGG pathway bbig00061
Class: Metabolism > Lipid metabolism

Modules complete in this genome:
- beta-Oxidation, acyl-CoA synthesis (M00086)
